One subsystem of Gut microbiome atlas model msp_0606, a genome-scale metabolic model of unclassified Ruminococcus (metagenomic species pangenome msp_0606): 10 reactions.
The model file names no subsystems; reactions are grouped by the subsystem or pathway that their identifiers have in BiGG, VMH, KEGG or MetaCyc, so a group may be only a fragment of its pathway.

- NH3 + Doxifluridine → H2O + H+ + 5'-Deoxy-5-fluorocytidine in the cytosol. 5'-deoxy-5-fluorocytidine aminohydrolase (EC 3.5.4.5), no gene assigned.
- H2O + 5-Fluorodihydrouracil → H+ + 2-Fluoro-3-ureidopropionic acid in the cytosol. 5,6-dihydro-5-fluorouracil amidohydrolase (EC 3.5.2.2), no gene assigned.
- PRPP + 5-FU → PPi + 5-Fluorouridine monophosphate in the cytosol. 5-fluorouridine monophosphate:diphosphate (EC 2.4.2.10), no gene assigned.
- ATP + 5-Fluorouridine ⇌ ADP + 5-Fluorouridine monophosphate in the cytosol. ATP:5-fluorouridine 5'-phosphotransferase (EC 2.7.1.48), no gene assigned.
- PRPP + Mercaptopurine ⇌ PPi + 6-Thioinosine 5'-monophosphate in the cytosol. 6-thioinosine 5'-monophosphate:diphosphate (EC 2.4.2.8), no gene assigned.
- H2O + NAD + 6-Thioinosine 5'-monophosphate ⇌ NADH + H+ + 6-Thioxanthine 5'-monophosphate in the cytosol. 6-thioinosine 5'-monophosphate:NAD+ oxidoreductase (EC 1.1.1.205), no gene assigned.
- PRPP + 6-Methylmercaptopurine → PPi + 6-Methylthioinosine-5'-monophosphate in the cytosol. 6-methylthiopurine 5'-monophosphate ribonucleotide:diphosphate (EC 2.4.2.8), no gene assigned.
- PRPP + Thioguanine ⇌ PPi + 6-Thioguanosine monophosphate in the cytosol. 6-thioguanosine monophosphate:diphosphate (EC 2.4.2.8), no gene assigned.
- PPi + AMP + L-Glutamate + H+ + 6-Thioguanosine monophosphate → H2O + ATP + L-Glutamine + 6-Thioxanthine 5'-monophosphate in the cytosol. 6-thioxanthine 5'-monophosphate:L-glutamine amido-ligase (EC 6.3.5.2), no gene assigned.
- H2O + SN-38G → Glucuronate + SN-38 in the cytosol. SN38 glucuronide glucuronosohydrolase (EC 3.2.1.31), no gene assigned.

Subsystem: Drug metabolism - other enzymes